Lyases: phosphorus-oxygen lyases (EC 4.6) in the metabolic network seed_Seed160488_1 of Pseudomonas putida (strain ATCC 47054 / DSM 6125 / CFBP 8728 / NCIMB 11950 / KT2440)

- 2-Phospho-4-(cytidine 5'-diphospho)-2-C-methyl-D-erythritol CMP-lyase (cyclizing) (rxn03910): CMP + 2-C-methyl-D-erythritol 2,4-cyclic diphosphate <=> 4-CDP-2-C-methyl-D-erythritol 2-phosphate [cytoplasm]. Genes: peg.1605. EC 4.6.1.12
- ATP diphosphate-lyase (cyclizing; 3',5'-cyclic-AMP-forming) (rxn00065): ATP => diphosphate + 3',5'-cyclic AMP [cytoplasm]. Genes: peg.5118 or peg.5153. EC 4.6.1.1
